Organism: Mus musculus (translated from human by orthology)

Regulation collected from pathway and interaction resources:
1. E2f4 (Transcription factor E2F4) regulates transcription of [this gene product] [HOCOMOCO, PAZAR, DoRothEA confidence C; PMID 21247883]
2. Trim28 (Transcription intermediary factor 1-beta) regulates transcription of [this gene product] [PAZAR; PMID 17542650]
3. Binding partners, no direction known: Nck1 [DOMINO, SPIKE; PMID 17474147]; Plcg1 [DOMINO, InnateDB, SPIKE; PMID 17474147]

Target: Csmd2
Identifier: V9GX34